Glycolate biosynthesis in Stenotrophomonas humi

Class: Organic acid metabolism. Proteins placed by automatic annotation (unreviewed entries).

Sub-pathway: glycolate from 2-phosphoglycolate
Step 1 of 1: phosphoglycolate phosphatase (EC 3.1.3.18). Genes: ABB26_04320 (A0A0R0C6T3), ABB26_00860 (A0A0R0CAG6)
  2-phosphoglycolate + H2O = glycolate + phosphate [RHEA:14369]
